Pathway: Arabinogalactan biosynthesis - Mycobacterium - Nocardia wallacei
KEGG pathway nwl00572
Organism: Nocardia wallacei (Prokaryotes > Bacteria > Actinomycetota > Nocardia)
The steps and any description are KEGG's general ones. This genome's genes are matched to them by orthology.
Class: Metabolism > Glycan biosynthesis and metabolism

[Galactofuranan biosynthesis, decaprenyl phosphate + UDP-GlcNAc (+ dTDP-Rha/UDP-Galf) => GL-5 (module M00888, complete in this genome)]
(1) Decaprenol phosphate + UDP-N-acetyl-D-glucosamine => GlcNAc-pyrophosphoryldecaprenol. UDP-N-acetyl-D-glucosamine + Decaprenol phosphate <=> UMP + GlcNAc-pyrophosphoryldecaprenol (R12075, EC 2.7.8.35). Catalysed by UDP-GlcNAc:undecaprenyl-phosphate/decaprenyl-phosphate GlcNAc-1-phosphate transferase: wecA (NWFMUON74_59670).
(2) GlcNAc-pyrophosphoryldecaprenol + dTDP-L-rhamnose => Rhamnosyl-N-acetyl-glucosaminyl-decaprenyl diphosphate. dTDP-L-rhamnose + GlcNAc-pyrophosphoryldecaprenol <=> dTDP + Rhamnosyl-N-acetyl-glucosaminyl-decaprenyl diphosphate (R12077, EC 2.4.1.289). Catalysed by N-acetylglucosaminyl-diphospho-decaprenol L-rhamnosyltransferase: NWFMUON74_13350.
(3) Rhamnosyl-N-acetyl-glucosaminyl-decaprenyl diphosphate + UDP-alpha-D-galactofuranose => Glycolipid 3. UDP-alpha-D-galactofuranose + Rhamnosyl-N-acetyl-glucosaminyl-decaprenyl diphosphate <=> UDP + Glycolipid 3 (R12078, EC 2.4.1.287). Catalysed by rhamnopyranosyl-N-acetylglucosaminyl-diphospho-decaprenol beta-1,3/1,4-galactofuranosyltransferase: NWFMUON74_01610.
(4) Glycolipid 3 => Glycolipid 4. UDP-alpha-D-galactofuranose + Glycolipid 3 <=> UDP + Glycolipid 4 (R12079, EC 2.4.1.287). Catalysed by rhamnopyranosyl-N-acetylglucosaminyl-diphospho-decaprenol beta-1,3/1,4-galactofuranosyltransferase: NWFMUON74_01610.
(5) Glycolipid 4 => Glycolipid 5. UDP-alpha-D-galactofuranose + Glycolipid 4 <=> UDP + Glycolipid 5 (R12080, EC 2.4.1.288). Catalysed by galactofuranosylgalactofuranosylrhamnosyl-N-acetylglucosaminyl-diphospho-decaprenol beta-1,5/1,6-galactofuranosyltransferase: glfT2 (NWFMUON74_01170), NWFMUON74_01540.

[Further reactions]
- AGP + Trehalose monomycolate => mAGP. Trehalose monomycolate + AGP <=> alpha,alpha-Trehalose + mAGP (R13278, EC 2.3.1.-). Catalysed by diacylglycerol O-acyltransferase / trehalose O-mycolyltransferase / mycolyltransferase Ag85: NWFMUON74_01210, fbpB (NWFMUON74_01220), NWFMUON74_01230, NWFMUON74_01240, NWFMUON74_37470.

[Other genes on the map]
- NWFMUON74_01360: hypothetical protein [K13686; EC 2.4.2.46]
- NWFMUON74_01200: membrane protein [K13687; EC 2.4.2.-]
- NWFMUON74_25490: alpha-(1->3)-arabinofuranosyltransferase [K16647; EC 2.4.2.47]
- NWFMUON74_01330: arabinosyltransferase A [K11386; EC 2.4.2.-]
- NWFMUON74_69250: hypothetical protein [K16648; EC 2.4.2.-]
- NWFMUON74_13330: hypothetical protein [K27775]

[Modules complete in this genome]
- Galactofuranan biosynthesis, decaprenyl phosphate + UDP-GlcNAc (+ dTDP-Rha/UDP-Galf) => GL-5 (M00888)
